Photosynthesis > photophosphorylation > photosystem I > assembly and maintenance > assembly factor (HCF101)
Daucus carota, MapMan bin assignment (PLAZA 5.0)

Identifier: 1.1.4.3.1
Parent bin: Photosynthesis > photophosphorylation > photosystem I > assembly and maintenance

Genes assigned to this bin (1):
- DCAR_012086
